A KEGG organism pathway
Organism: Vibrio furnissii (Prokaryotes > Bacteria > other Gammaproteobacteria > Vibrio)
Derived from the reference map by orthology, which does not show that the pathway is active here.

## Reactions
  UDP-N-acetyl-alpha-D-glucosamine => UDP-N-acetyl-3-(1-carboxyvinyl)-D-glucosamine. Phosphoenolpyruvate + UDP-N-acetyl-alpha-D-glucosamine <=> UDP-N-acetyl-3-(1-carboxyvinyl)-D-glucosamine + Orthophosphate (R00660, EC 2.5.1.7). Catalysed by UDP-N-acetylglucosamine 1-carboxyvinyltransferase: vfu_A00746.
  UDP-N-acetyl-3-(1-carboxyvinyl)-D-glucosamine => UDP-N-acetylmuramate. UDP-N-acetylmuramate + NAD+ <=> UDP-N-acetyl-3-(1-carboxyvinyl)-D-glucosamine + NADH + H+ (R03191, EC 1.3.1.98). Catalysed by UDP-N-acetylmuramate dehydrogenase: vfu_A00048.
  UDP-N-acetylmuramate => UDP-N-acetylmuramoyl-L-alanine. ATP + UDP-N-acetylmuramate + L-Alanine <=> ADP + Orthophosphate + UDP-N-acetylmuramoyl-L-alanine (R03193, EC 6.3.2.8). Catalysed by UDP-N-acetylmuramate--alanine ligase: vfu_A02931.
  UDP-N-acetylmuramoyl-L-alanine => UDP-N-acetylmuramoyl-L-alanyl-D-glutamate. ATP + UDP-N-acetylmuramoyl-L-alanine + D-Glutamate <=> ADP + Orthophosphate + UDP-N-acetylmuramoyl-L-alanyl-D-glutamate (R02783, EC 6.3.2.9). Catalysed by UDP-N-acetylmuramoylalanine--D-glutamate ligase: vfu_A02934.
  UDP-N-acetylmuramoyl-L-alanyl-gamma-D-glutamyl-L-lysine + D-Alanyl-D-alanine => UDPMurNAc(oyl-L-Ala-D-gamma-Glu-L-Lys-D-Ala-D-Ala). ATP + UDP-N-acetylmuramoyl-L-alanyl-gamma-D-glutamyl-L-lysine + D-Alanyl-D-alanine <=> ADP + Orthophosphate + UDPMurNAc(oyl-L-Ala-D-gamma-Glu-L-Lys-D-Ala-D-Ala) (R04573, EC 6.3.2.10). Catalysed by UDP-N-acetylmuramoyl-tripeptide--D-alanyl-D-alanine ligase: vfu_A02936.
  UDPMurNAc(oyl-L-Ala-D-gamma-Glu-L-Lys-D-Ala-D-Ala) + di-trans,poly-cis-Undecaprenyl phosphate => MurAc(oyl-L-Ala-D-gamma-Glu-L-Lys-D-Ala-D-Ala)-diphospho-undecaprenol. UDPMurNAc(oyl-L-Ala-D-gamma-Glu-L-Lys-D-Ala-D-Ala) + di-trans,poly-cis-Undecaprenyl phosphate <=> UMP + MurAc(oyl-L-Ala-D-gamma-Glu-L-Lys-D-Ala-D-Ala)-diphospho-undecaprenol (R05629, EC 2.7.8.13). Catalysed by phospho-N-acetylmuramoyl-pentapeptide-transferase: vfu_A02935.
  MurAc(oyl-L-Ala-D-gamma-Glu-L-Lys-D-Ala-D-Ala)-diphospho-undecaprenol => Undecaprenyl-diphospho-N-acetylmuramoyl-(N-acetylglucosamine)-L-alanyl-gamma-D-glutamyl-L-lysyl-D-alanyl-D-alanine. MurAc(oyl-L-Ala-D-gamma-Glu-L-Lys-D-Ala-D-Ala)-diphospho-undecaprenol + UDP-N-acetyl-alpha-D-glucosamine <=> Undecaprenyl-diphospho-N-acetylmuramoyl-(N-acetylglucosamine)-L-alanyl-gamma-D-glutamyl-L-lysyl-D-alanyl-D-alanine + UDP (R05662, EC 2.4.1.227). Catalysed by UDP-N-acetylglucosamine--N-acetylmuramyl-(pentapeptide) pyrophosphoryl-undecaprenol N-acetylglucosamine transferase: vfu_A02932.
  UDP-N-acetylmuramoyl-L-alanyl-D-glutamate => UDP-N-acetylmuramoyl-L-alanyl-gamma-D-glutamyl-meso-2,6-diaminopimelate. ATP + UDP-N-acetylmuramoyl-L-alanyl-D-glutamate + meso-2,6-Diaminoheptanedioate <=> ADP + Orthophosphate + UDP-N-acetylmuramoyl-L-alanyl-gamma-D-glutamyl-meso-2,6-diaminopimelate (R02788, EC 6.3.2.13). Catalysed by UDP-N-acetylmuramoyl-L-alanyl-D-glutamate--2,6-diaminopimelate ligase: vfu_A02937.
  UDP-N-acetylmuramoyl-L-alanyl-gamma-D-glutamyl-meso-2,6-diaminopimelate + D-Alanyl-D-alanine => UDP-N-acetylmuramoyl-L-alanyl-D-glutamyl-6-carboxy-L-lysyl-D-alanyl-D-alanine. ATP + UDP-N-acetylmuramoyl-L-alanyl-gamma-D-glutamyl-meso-2,6-diaminopimelate + D-Alanyl-D-alanine <=> ADP + Orthophosphate + UDP-N-acetylmuramoyl-L-alanyl-D-glutamyl-6-carboxy-L-lysyl-D-alanyl-D-alanine (R04617, EC 6.3.2.10). Catalysed by UDP-N-acetylmuramoyl-tripeptide--D-alanyl-D-alanine ligase: vfu_A02936.
  UDP-N-acetylmuramoyl-L-alanyl-D-glutamyl-6-carboxy-L-lysyl-D-alanyl-D-alanine + di-trans,poly-cis-Undecaprenyl phosphate => Undecaprenyl-diphospho-N-acetylmuramoyl-L-alanyl-D-glutamyl-meso-2,6-diaminopimeloyl-D-alanyl-D-alanine. UDP-N-acetylmuramoyl-L-alanyl-D-glutamyl-6-carboxy-L-lysyl-D-alanyl-D-alanine + di-trans,poly-cis-Undecaprenyl phosphate <=> UMP + Undecaprenyl-diphospho-N-acetylmuramoyl-L-alanyl-D-glutamyl-meso-2,6-diaminopimeloyl-D-alanyl-D-alanine (R05630, EC 2.7.8.13). Catalysed by phospho-N-acetylmuramoyl-pentapeptide-transferase: vfu_A02935.
  Undecaprenyl-diphospho-N-acetylmuramoyl-L-alanyl-D-glutamyl-meso-2,6-diaminopimeloyl-D-alanyl-D-alanine => Undecaprenyl-diphospho-N-acetylmuramoyl-(N-acetylglucosamine)-L-alanyl-D-glutamyl-meso-2,6-diaminopimeloyl-D-alanyl-D-alanine. Undecaprenyl-diphospho-N-acetylmuramoyl-L-alanyl-D-glutamyl-meso-2,6-diaminopimeloyl-D-alanyl-D-alanine + UDP-N-acetyl-alpha-D-glucosamine <=> Undecaprenyl-diphospho-N-acetylmuramoyl-(N-acetylglucosamine)-L-alanyl-D-glutamyl-meso-2,6-diaminopimeloyl-D-alanyl-D-alanine + UDP (R05032, EC 2.4.1.227). Catalysed by UDP-N-acetylglucosamine--N-acetylmuramyl-(pentapeptide) pyrophosphoryl-undecaprenol N-acetylglucosamine transferase: vfu_A02932.
  UDP-N-acetyl-3-(1-carboxyvinyl)-D-glucosamine => UDP-N-acetylmuramate. UDP-N-acetylmuramate + NADP+ <=> UDP-N-acetyl-3-(1-carboxyvinyl)-D-glucosamine + NADPH + H+ (R03192, EC 1.3.1.98). Catalysed by UDP-N-acetylmuramate dehydrogenase: vfu_A00048.
  D-Alanine <=> D-Alanyl-D-alanine. ATP + 2 D-Alanine <=> ADP + Orthophosphate + D-Alanyl-D-alanine (R01150, EC 6.3.2.4). Catalysed by D-alanine-D-alanine ligase: vfu_B00227.
  trans,trans-Farnesyl diphosphate => di-trans,poly-cis-Undecaprenyl diphosphate. trans,trans-Farnesyl diphosphate + 8 Isopentenyl diphosphate <=> di-trans,poly-cis-Undecaprenyl diphosphate + 8 Diphosphate (R06447, EC 2.5.1.31). Catalysed by undecaprenyl diphosphate synthase: vfu_A01073.
  di-trans,poly-cis-Undecaprenyl diphosphate => di-trans,poly-cis-Undecaprenyl phosphate. di-trans,poly-cis-Undecaprenyl diphosphate + H2O <=> di-trans,poly-cis-Undecaprenyl phosphate + Orthophosphate (R05627, EC 3.6.1.27). Catalysed by undecaprenyl-diphosphatase: vfu_A02990; undecaprenyl-diphosphatase: vfu_A00810.

## Other genes on the map
  vfu_B00555: hypothetical transglycosylase [K03814; EC 2.4.99.28]
  vfu_A00628: penicillin-binding protein 1A [K05366; EC 2.4.99.28, 3.4.16.4]
  vfu_A00897: penicillin-binding protein 1B [K05365; EC 2.4.99.28, 3.4.16.4]
  vfu_A02651: penicillin-binding protein 2 [K05515; EC 3.4.16.4]
  vfu_A02938: penicillin-binding protein 3 [K03587; EC 3.4.16.4]
  vfu_A02654: D-alanyl-D-alanine carboxypeptidase [K07258; EC 3.4.16.4]
  vfu_B00614: D-alanyl-D-alanine carboxypeptidase [K07258; EC 3.4.16.4]
  vfu_A00927: D-alanyl-D-alanine carboxypeptidase/D-alanyl-D-alanine-endopeptidase [K07259; EC 3.4.16.4, 3.4.21.-]

This pathway is Peptidoglycan biosynthesis - Vibrio furnissii.
KEGG pathway vfu00550
Class: Metabolism > Glycan biosynthesis and metabolism
